Organism: Sulfurimonas hongkongensis. Proteins placed by automatic annotation (unreviewed entries).

Sub-pathway: GDP-L-fucose from GDP-alpha-D-mannose
Step 2 of 2: GDP-L-fucose synthase (EC 1.1.1.271). Genes: fcl (M947_08530, T0JDI1)
  GDP-beta-L-fucose + NADP(+) = GDP-4-dehydro-alpha-D-rhamnose + NADPH + H(+) [RHEA:18885]

Pathway: GDP-L-fucose biosynthesis via de novo pathway (nucleotide-sugar biosynthesis) in Sulfurimonas hongkongensis.
